# Peptidoglycan biosynthesis - Luteolibacter luteus
KEGG pathway luo00550
Organism: Luteolibacter luteus (Prokaryotes > Bacteria > Verrucomicrobiota > Luteolibacter)
The steps and any description are KEGG's general ones. This genome's genes are matched to them by orthology.
Class: Metabolism > Glycan biosynthesis and metabolism

Reactions
  UDP-N-acetyl-alpha-D-glucosamine => UDP-N-acetyl-3-(1-carboxyvinyl)-D-glucosamine. Phosphoenolpyruvate + UDP-N-acetyl-alpha-D-glucosamine <=> UDP-N-acetyl-3-(1-carboxyvinyl)-D-glucosamine + Orthophosphate (R00660, EC 2.5.1.7). Catalysed by UDP-N-acetylglucosamine 1-carboxyvinyltransferase: murA (HHL09_16905).
  UDP-N-acetylmuramate => UDP-N-acetylmuramoyl-L-alanine. ATP + UDP-N-acetylmuramate + L-Alanine <=> ADP + Orthophosphate + UDP-N-acetylmuramoyl-L-alanine (R03193, EC 6.3.2.8). Catalysed by UDP-N-acetylmuramate--alanine ligase: murC (HHL09_06910).
  UDP-N-acetylmuramoyl-L-alanine => UDP-N-acetylmuramoyl-L-alanyl-D-glutamate. ATP + UDP-N-acetylmuramoyl-L-alanine + D-Glutamate <=> ADP + Orthophosphate + UDP-N-acetylmuramoyl-L-alanyl-D-glutamate (R02783, EC 6.3.2.9). Catalysed by UDP-N-acetylmuramoylalanine--D-glutamate ligase: murD (HHL09_17340).
  UDP-N-acetylmuramoyl-L-alanyl-gamma-D-glutamyl-L-lysine + D-Alanyl-D-alanine => UDPMurNAc(oyl-L-Ala-D-gamma-Glu-L-Lys-D-Ala-D-Ala). ATP + UDP-N-acetylmuramoyl-L-alanyl-gamma-D-glutamyl-L-lysine + D-Alanyl-D-alanine <=> ADP + Orthophosphate + UDPMurNAc(oyl-L-Ala-D-gamma-Glu-L-Lys-D-Ala-D-Ala) (R04573, EC 6.3.2.10). Catalysed by UDP-N-acetylmuramoyl-tripeptide--D-alanyl-D-alanine ligase: HHL09_17330.
  UDPMurNAc(oyl-L-Ala-D-gamma-Glu-L-Lys-D-Ala-D-Ala) + di-trans,poly-cis-Undecaprenyl phosphate => MurAc(oyl-L-Ala-D-gamma-Glu-L-Lys-D-Ala-D-Ala)-diphospho-undecaprenol. UDPMurNAc(oyl-L-Ala-D-gamma-Glu-L-Lys-D-Ala-D-Ala) + di-trans,poly-cis-Undecaprenyl phosphate <=> UMP + MurAc(oyl-L-Ala-D-gamma-Glu-L-Lys-D-Ala-D-Ala)-diphospho-undecaprenol (R05629, EC 2.7.8.13). Catalysed by phospho-N-acetylmuramoyl-pentapeptide-transferase: HHL09_17335.
  MurAc(oyl-L-Ala-D-gamma-Glu-L-Lys-D-Ala-D-Ala)-diphospho-undecaprenol => Undecaprenyl-diphospho-N-acetylmuramoyl-(N-acetylglucosamine)-L-alanyl-gamma-D-glutamyl-L-lysyl-D-alanyl-D-alanine. MurAc(oyl-L-Ala-D-gamma-Glu-L-Lys-D-Ala-D-Ala)-diphospho-undecaprenol + UDP-N-acetyl-alpha-D-glucosamine <=> Undecaprenyl-diphospho-N-acetylmuramoyl-(N-acetylglucosamine)-L-alanyl-gamma-D-glutamyl-L-lysyl-D-alanyl-D-alanine + UDP (R05662, EC 2.4.1.227). Catalysed by UDP-N-acetylglucosamine--N-acetylmuramyl-(pentapeptide) pyrophosphoryl-undecaprenol N-acetylglucosamine transferase: murG (HHL09_06915).
  UDP-N-acetylmuramoyl-L-alanyl-D-glutamate => UDP-N-acetylmuramoyl-L-alanyl-gamma-D-glutamyl-meso-2,6-diaminopimelate. ATP + UDP-N-acetylmuramoyl-L-alanyl-D-glutamate + meso-2,6-Diaminoheptanedioate <=> ADP + Orthophosphate + UDP-N-acetylmuramoyl-L-alanyl-gamma-D-glutamyl-meso-2,6-diaminopimelate (R02788, EC 6.3.2.13). Catalysed by UDP-N-acetylmuramoyl-L-alanyl-D-glutamate--2,6-diaminopimelate ligase: HHL09_17325.
  UDP-N-acetylmuramoyl-L-alanyl-gamma-D-glutamyl-meso-2,6-diaminopimelate + D-Alanyl-D-alanine => UDP-N-acetylmuramoyl-L-alanyl-D-glutamyl-6-carboxy-L-lysyl-D-alanyl-D-alanine. ATP + UDP-N-acetylmuramoyl-L-alanyl-gamma-D-glutamyl-meso-2,6-diaminopimelate + D-Alanyl-D-alanine <=> ADP + Orthophosphate + UDP-N-acetylmuramoyl-L-alanyl-D-glutamyl-6-carboxy-L-lysyl-D-alanyl-D-alanine (R04617, EC 6.3.2.10). Catalysed by UDP-N-acetylmuramoyl-tripeptide--D-alanyl-D-alanine ligase: HHL09_17330.
  UDP-N-acetylmuramoyl-L-alanyl-D-glutamyl-6-carboxy-L-lysyl-D-alanyl-D-alanine + di-trans,poly-cis-Undecaprenyl phosphate => Undecaprenyl-diphospho-N-acetylmuramoyl-L-alanyl-D-glutamyl-meso-2,6-diaminopimeloyl-D-alanyl-D-alanine. UDP-N-acetylmuramoyl-L-alanyl-D-glutamyl-6-carboxy-L-lysyl-D-alanyl-D-alanine + di-trans,poly-cis-Undecaprenyl phosphate <=> UMP + Undecaprenyl-diphospho-N-acetylmuramoyl-L-alanyl-D-glutamyl-meso-2,6-diaminopimeloyl-D-alanyl-D-alanine (R05630, EC 2.7.8.13). Catalysed by phospho-N-acetylmuramoyl-pentapeptide-transferase: HHL09_17335.
  Undecaprenyl-diphospho-N-acetylmuramoyl-L-alanyl-D-glutamyl-meso-2,6-diaminopimeloyl-D-alanyl-D-alanine => Undecaprenyl-diphospho-N-acetylmuramoyl-(N-acetylglucosamine)-L-alanyl-D-glutamyl-meso-2,6-diaminopimeloyl-D-alanyl-D-alanine. Undecaprenyl-diphospho-N-acetylmuramoyl-L-alanyl-D-glutamyl-meso-2,6-diaminopimeloyl-D-alanyl-D-alanine + UDP-N-acetyl-alpha-D-glucosamine <=> Undecaprenyl-diphospho-N-acetylmuramoyl-(N-acetylglucosamine)-L-alanyl-D-glutamyl-meso-2,6-diaminopimeloyl-D-alanyl-D-alanine + UDP (R05032, EC 2.4.1.227). Catalysed by UDP-N-acetylglucosamine--N-acetylmuramyl-(pentapeptide) pyrophosphoryl-undecaprenol N-acetylglucosamine transferase: murG.
  D-Alanine <=> D-Alanyl-D-alanine. ATP + 2 D-Alanine <=> ADP + Orthophosphate + D-Alanyl-D-alanine (R01150, EC 6.3.2.4). Catalysed by D-alanine-D-alanine ligase: HHL09_06905.
  trans,trans-Farnesyl diphosphate => di-trans,poly-cis-Undecaprenyl diphosphate. trans,trans-Farnesyl diphosphate + 8 Isopentenyl diphosphate <=> di-trans,poly-cis-Undecaprenyl diphosphate + 8 Diphosphate (R06447, EC 2.5.1.31). Catalysed by undecaprenyl diphosphate synthase: HHL09_06500.
  di-trans,poly-cis-Undecaprenyl diphosphate => di-trans,poly-cis-Undecaprenyl phosphate. di-trans,poly-cis-Undecaprenyl diphosphate + H2O <=> di-trans,poly-cis-Undecaprenyl phosphate + Orthophosphate (R05627, EC 3.6.1.27). Catalysed by undecaprenyl-diphosphatase: HHL09_14000; undecaprenyl-diphosphatase: HHL09_18580.

Other genes on the map
  HHL09_18660: penicillin-binding protein [K05366; EC 2.4.99.28, 3.4.16.4]
  HHL09_18665: hypothetical protein [K05366; EC 2.4.99.28, 3.4.16.4]
  pbpC (HHL09_13625): penicillin-binding protein 1C [K05367; EC 2.4.99.28]
  HHL09_18300: hypothetical protein [K21464; EC 2.4.99.28, 3.4.16.4]
  HHL09_24845: hypothetical protein [K05515; EC 3.4.16.4]
  HHL09_25090: hypothetical protein [K05515; EC 3.4.16.4]
  HHL09_17320: penicillin-binding protein 2 [K03587; EC 3.4.16.4]
  HHL09_25540: D-alanyl-D-alanine carboxypeptidase [K07258; EC 3.4.16.4]
  HHL09_03840: D-alanyl-D-alanine carboxypeptidase [K07258; EC 3.4.16.4]
  dacB (HHL09_22425): D-alanyl-D-alanine carboxypeptidase/D-alanyl-D-alanine-endopeptidase [K07259; EC 3.4.16.4, 3.4.21.-]
